Protein biosynthesis > ribosome biogenesis > large ribosomal subunit (LSU) > LSU processome > pre-60S ribosomal subunit nuclear assembly > PES-BOP1-WDR12 (PeBoW) complex > component BOP1
Cardamine hirsuta, MapMan bin assignment (PLAZA 5.0)

Identifier: 17.1.2.2.1.10.2
Parent bin: Protein biosynthesis > ribosome biogenesis > large ribosomal subunit (LSU) > LSU processome > pre-60S ribosomal subunit nuclear assembly > PES-BOP1-WDR12 (PeBoW) complex

Genes assigned to this bin (2):
- CARHR115520
- CARHR135440
